Translation factors in Taylorella asinigenitalis MCE3

Genome GCF_000226625.1 (Betaproteobacteria); 11 of 21 orthologous groups present.

- TufA, Translation elongation factor EF-Tu, a GTPase (COG0050): TASI_RS07520 (WP_013521790.1, 396 aa)
- Pth, Peptidyl-tRNA hydrolase (COG0193; EC 3.1.1.29): TASI_RS01650 (WP_228359748.1, 241 aa)
- PrfA, Protein chain release factor RF1 (COG0216): TASI_RS01295 (WP_028884647.1, 359 aa)
- Efp, Translation elongation factor P (EF-P)/translation initiation factor 5A (eIF-5A) (COG0231): TASI_RS03210 (WP_014111325.1, 184 aa)
- Tsf, Translation elongation factor EF-Ts (COG0264): TASI_RS04355 (WP_014111553.1, 292 aa)
- InfC, Translation initiation factor IF-3 (COG0290): TASI_RS05540 (WP_081462462.1, 174 aa)
- InfA, Translation initiation factor IF-1 (COG0361): TASI_RS07285 (WP_014112121.1, 72 aa)
- FusA, Translation elongation factor EF-G, a GTPase (COG0480): TASI_RS07525 (WP_014112166.1, 701 aa)
- InfB, Translation initiation factor IF-2, a GTPase (COG0532): TASI_RS05245 (WP_014111726.1, 918 aa)
- PrfB, Protein chain release factor PrfB (COG1186): TASI_RS03380 (WP_144312778.1, 367 aa)
- PrfC, Peptide chain release factor RF-3 (COG4108): TASI_RS00150 (WP_014110720.1, 534 aa)
Not found in this genome: SUI1 (COG0023), SUI2 (COG1093), GCD2 (COG1184), eRF1 (COG1503), GCD7 (COG1601), TIF6 (COG1976), EFB1 (COG2092), SelB (COG3276), TEF1 (COG5256), GCD11 (COG5257)
